Clusters of the STRING functional association network
Organism: Gossypium raimondii

Mixed, incl. Rust resistance kinase Lr10, and Regulation of growth rate: A0A0D2NIJ0, A0A0D2NPU0, A0A0D2PC41, A0A0D2PL45, A0A0D2PNP1, A0A0D2Q0I1, A0A0D2QWM6, A0A0D2RLK5, A0A0D2SFQ6, A0A0D2SME5, A0A0D2SUY0, A0A0D2T0B8, A0A0D2TQU1, A0A0D2UZZ6, A0A0D2V6K8, A0A0D2V868, A0A0D2VBJ2, A0A0D2W0N3
Mixed, incl. Regulation of growth rate, and Nucleosomal DNA binding: A0A0D2NIJ0, A0A0D2NPU0, A0A0D2PC41, A0A0D2PL45, A0A0D2PNP1, A0A0D2Q0I1, A0A0D2QWM6, A0A0D2RLK5, A0A0D2SFQ6, A0A0D2T0B8, A0A0D2V6K8, A0A0D2V868, A0A0D2VBJ2
Mixed, incl. Nucleosomal DNA binding, and Oxidative RNA demethylation: A0A0D2PC41, A0A0D2PNP1, A0A0D2Q0I1, A0A0D2RLK5, A0A0D2V6K8, A0A0D2V868
Mixed, incl. Regulation of growth rate, and Wall-associated receptor kinase C-terminal: A0A0D2NPU0, A0A0D2PL45, A0A0D2QWM6, A0A0D2SFQ6, A0A0D2T0B8, A0A0D2VBJ2
Mixed, incl. AFG1-like ATPase, and Ethylene-responsive protein kinase Le-CTR1: A0A0D2MMJ7, A0A0D2MPQ0, A0A0D2MWI1, A0A0D2N8I9, A0A0D2NQR6, A0A0D2Q9E6, A0A0D2QAA8, A0A0D2QK35, A0A0D2QM17, A0A0D2TDI5, A0A0D2TIJ7, A0A0D2VXK4
Mixed, incl. DUSP-like superfamily, and Tyrosine kinase, catalytic domain: A0A0D2MMJ7, A0A0D2NQR6, A0A0D2Q9E6, A0A0D2QM17, A0A0D2TDI5
Mixed, incl. RNA exonuclease 4, DEDDh 3-5 exonuclease domain, and Rix1 complex: A0A0D2NSZ4, A0A0D2P3H1, A0A0D2PX45, A0A0D2QJE6, A0A0D2R3S2, A0A0D2RE05, A0A0D2SNS4, A0A0D2T8L9, A0A0D2VF18, A0A0D2W725
Mixed, incl. Ethylene-responsive protein kinase Le-CTR1, and Primary meristem tissue development: A0A0D2PGJ6, A0A0D2Q3Y1, A0A0D2QF59, A0A0D2QGZ2, A0A0D2QS91, A0A0D2SSI7, A0A0D2TAU2, A0A0D2TB61, A0A0D2TJP6, A0A0D2TNA1, A0A0D2VHY6
Primary meristem tissue development, and Ethylene-responsive protein kinase Le-CTR1: A0A0D2PGJ6, A0A0D2Q3Y1, A0A0D2QS91, A0A0D2SSI7, A0A0D2TAU2, A0A0D2TJP6
Mixed, incl. Pectinesterase inhibitor activity, and Zinc-ribbon: A0A0D2QGG4, A0A0D2QZ31, A0A0D2R033, A0A0D2TJ52, A0A0D2UWL7, A0A0D2W562
Rix1 complex, and Polyribonucleotide 5-hydroxyl-kinase Clp1/Grc3: A0A0D2NSZ4, A0A0D2P3H1, A0A0D2QJE6, A0A0D2T8L9, A0A0D2W725
Alternative splicing regulator, and Ubiquitin protein ligase binding: A0A0D2PD10, A0A0D2QM97, A0A0D2QXV5, A0A0D2TQS5, A0A0D2UCX6
Phenylcoumaran benzylic ether reductase-like, and peptidyl-L-cysteine S-palmitoylation: A0A0D2NLW6, A0A0D2PZ47, A0A0D2R851, A0A0D2RJ80, A0A0D2RST9
Copine, and SPARK domain: A0A0D2NR78, A0A0D2NV58, A0A0D2P8D6, A0A0D2PG15, A0A0D2QIY2, A0A0D2QLG5, A0A0D2R1T6, A0A0D2SAG7, A0A0D2SSW1, A0A0D2SXI1, A0A0D2SY44, A0A0D2TZH3, A0A0D2UCU3, A0A0D2VCE9
Mixed, incl. NADPH dehydrogenase activity, and Copine: A0A0D2NR78, A0A0D2PG15, A0A0D2SXI1, A0A0D2UCU3, A0A0D2VCE9
SPARK domain, and AGC-kinase, C-terminal: A0A0D2NV58, A0A0D2P8D6, A0A0D2QIY2, A0A0D2R1T6, A0A0D2SY44
Mixed, incl. 14-3-3 domain, and Myb/SANT-like domain: A0A0D2LYY0, A0A0D2MV47, A0A0D2NBR9, A0A0D2NFZ4, A0A0D2NMF8, A0A0D2PCD5, A0A0D2PUE7, A0A0D2PYS1, A0A0D2Q2R4, A0A0D2Q4X7, A0A0D2Q791, A0A0D2Q7U4, A0A0D2QEP7, A0A0D2QM90, A0A0D2QS65, A0A0D2QW13, A0A0D2R4W5, A0A0D2R998, A0A0D2RB51, A0A0D2RLE7, A0A0D2RNW0, A0A0D2S363, TFL1b, A0A0D2SC77, A0A0D2SIX8, A0A0D2SJN7, A0A0D2SLQ9, A0A0D2SPI4, A0A0D2ST74, A0A0D2SX86, A0A0D2T6M9, A0A0D2TJ49, B456_N022000, A0A0D2US81, A0A0D2UTJ9, A0A0D2UV49, A0A0D2VDA5, A0A0D2VDK4, A0A0D2VVW3, A0A0D2W399
Mixed, incl. 14-3-3 domain, and Phosphatidylethanolamine-binding, conserved site: A0A0D2LYY0, A0A0D2MV47, A0A0D2NBR9, A0A0D2NFZ4, A0A0D2NMF8, A0A0D2PCD5, A0A0D2PUE7, A0A0D2Q2R4, A0A0D2Q4X7, A0A0D2Q791, A0A0D2Q7U4, A0A0D2QEP7, A0A0D2QM90, A0A0D2QS65, A0A0D2QW13, A0A0D2R4W5, A0A0D2R998, A0A0D2RB51, A0A0D2RNW0, A0A0D2S363, TFL1b, A0A0D2SC77, A0A0D2SIX8, A0A0D2SJN7, A0A0D2SLQ9, A0A0D2SPI4, A0A0D2ST74, A0A0D2T6M9, A0A0D2TJ49, B456_N022000, A0A0D2US81, A0A0D2UTJ9, A0A0D2UV49, A0A0D2VVW3, A0A0D2W399
Mixed, incl. 14-3-3 domain, and Phosphatidylethanolamine-binding, conserved site: A0A0D2LYY0, A0A0D2MV47, A0A0D2NBR9, A0A0D2NFZ4, A0A0D2NMF8, A0A0D2PUE7, A0A0D2Q2R4, A0A0D2Q4X7, A0A0D2Q791, A0A0D2QM90, A0A0D2QS65, A0A0D2QW13, A0A0D2R4W5, A0A0D2R998, A0A0D2RB51, A0A0D2RNW0, A0A0D2S363, TFL1b, A0A0D2SIX8, A0A0D2SJN7, A0A0D2SLQ9, A0A0D2ST74, A0A0D2T6M9, A0A0D2TJ49, B456_N022000, A0A0D2US81, A0A0D2UTJ9, A0A0D2UV49, A0A0D2VVW3, A0A0D2W399
Mixed, incl. 14-3-3 domain, and Phosphatidylethanolamine-binding, conserved site: A0A0D2LYY0, A0A0D2MV47, A0A0D2NBR9, A0A0D2NFZ4, A0A0D2PUE7, A0A0D2Q4X7, A0A0D2Q791, A0A0D2QM90, A0A0D2QS65, A0A0D2QW13, A0A0D2R4W5, A0A0D2R998, A0A0D2RB51, A0A0D2S363, TFL1b, A0A0D2SIX8, A0A0D2SJN7, A0A0D2SLQ9, A0A0D2ST74, A0A0D2T6M9, A0A0D2TJ49, B456_N022000, A0A0D2UTJ9, A0A0D2VVW3, A0A0D2W399
Mixed, incl. 14-3-3 domain, and Phosphatidylethanolamine-binding, conserved site: A0A0D2MV47, A0A0D2NBR9, A0A0D2NFZ4, A0A0D2PUE7, A0A0D2Q4X7, A0A0D2QM90, A0A0D2QW13, A0A0D2R4W5, A0A0D2RB51, A0A0D2S363, TFL1b, A0A0D2SIX8, A0A0D2SJN7, A0A0D2SLQ9, A0A0D2ST74, A0A0D2T6M9, A0A0D2TJ49, B456_N022000, A0A0D2VVW3, A0A0D2W399
14-3-3 protein, conserved site, and Phosphatidylethanolamine-binding, conserved site: A0A0D2MV47, A0A0D2NBR9, A0A0D2NFZ4, A0A0D2PUE7, A0A0D2Q4X7, A0A0D2QM90, A0A0D2QW13, A0A0D2RB51, A0A0D2S363, TFL1b, A0A0D2SJN7, A0A0D2SLQ9, A0A0D2T6M9
14-3-3 protein, conserved site, and Syncytium formation: A0A0D2NBR9, A0A0D2NFZ4, A0A0D2PUE7, A0A0D2QW13, A0A0D2S363, TFL1b, A0A0D2SLQ9, A0A0D2T6M9
Mixed, incl. Phosphatidylethanolamine-binding, conserved site, and Zinc finger, double-stranded RNA binding: A0A0D2MV47, A0A0D2Q4X7, A0A0D2QM90, A0A0D2RB51, A0A0D2SJN7
Pyrrolo-quinoline quinone beta-propeller repeat, and 14-3-3 homologues: A0A0D2R4W5, A0A0D2SIX8, B456_N022000, A0A0D2VVW3, A0A0D2W399
Mixed, incl. Xyloglucan:xyloglucosyl transferase activity, and 14-3-3 homologues: A0A0D2LR61, A0A0D2NAH2, A0A0D2NTB1, A0A0D2PH22, A0A0D2QB46, A0A0D2QKT2, A0A0D2QUJ3, A0A0D2QWK5, A0A0D2QY67, A0A0D2R0Q7, A0A0D2R3E0, A0A0D2R519, A0A0D2R5G6, A0A0D2R616, A0A0D2RNE7, A0A0D2RWS7, A0A0D2RWT6, A0A0D2RYG8, A0A0D2S1D8, A0A0D2S4J7, A0A0D2SPZ6, A0A0D2SYY3, A0A0D2TBJ8, A0A0D2TF92, A0A0D2THM5, 14-3-3L, A0A0D2TR51, A0A0D2U5V1, A0A0D2U610, A0A0D2UEN7, A0A0D2UW61, A0A0D2V121, A0A0D2V138, A0A0D2V141, A0A0D2V8M9, A0A0D2VCT5, B456_N001400, A0A0D2VLS5, A0A0D2VUS0, A0A0D2VUS8, A0A0D2VUT2
Mixed, incl. Xyloglucan:xyloglucosyl transferase activity, and 14-3-3 homologues: A0A0D2LR61, A0A0D2NAH2, A0A0D2NTB1, A0A0D2PH22, A0A0D2QB46, A0A0D2QKT2, A0A0D2QWK5, A0A0D2R5G6, A0A0D2RNE7, A0A0D2RWS7, A0A0D2RWT6, A0A0D2RYG8, A0A0D2S1D8, A0A0D2S4J7, A0A0D2SPZ6, A0A0D2SYY3, A0A0D2TBJ8, A0A0D2THM5, 14-3-3L, A0A0D2TR51, A0A0D2U5V1, A0A0D2U610, A0A0D2UEN7, A0A0D2UW61, A0A0D2V121, A0A0D2V138, A0A0D2V141, A0A0D2VCT5, B456_N001400, A0A0D2VLS5, A0A0D2VUS0, A0A0D2VUS8, A0A0D2VUT2
Mixed, incl. 14-3-3 homologues, and Xyloglucan:xyloglucosyl transferase activity: A0A0D2NAH2, A0A0D2NTB1, A0A0D2PH22, A0A0D2QKT2, A0A0D2QWK5, A0A0D2R5G6, A0A0D2RWS7, A0A0D2RWT6, A0A0D2RYG8, A0A0D2S4J7, A0A0D2SPZ6, A0A0D2SYY3, A0A0D2TBJ8, A0A0D2THM5, 14-3-3L, A0A0D2TR51, A0A0D2U5V1, A0A0D2U610, A0A0D2UW61, A0A0D2V138, A0A0D2V141, A0A0D2VCT5, B456_N001400, A0A0D2VLS5, A0A0D2VUS8, A0A0D2VUT2
Telomere Extension By Telomerase, and tRNA pseudouridine synthase: A0A0D2LS28, A0A0D2MNP9, A0A0D2NER0, A0A0D2NJS2, A0A0D2PVV1, A0A0D2PYF2, A0A0D2Q9E7, A0A0D2QA78, A0A0D2QIR0, A0A0D2QR97, A0A0D2QVH2, A0A0D2R930, A0A0D2R9K7, A0A0D2RA46, A0A0D2RGY4, A0A0D2RIU3, A0A0D2RJM0, A0A0D2SID8, A0A0D2SP68, A0A0D2T9P8, A0A0D2TN43, A0A0D2ULR9, A0A0D2V0S7, A0A0D2V2K2, A0A0D2V2T7, A0A0D2V3P3, A0A0D2VES6, A0A0D2VKM5, A0A0D2VU01, A0A0D2W1D5
Mixed, incl. 14-3-3 homologues, and Xyloglucan:xyloglucosyl transferase activity: A0A0D2NAH2, A0A0D2NTB1, A0A0D2PH22, A0A0D2QKT2, A0A0D2QWK5, A0A0D2R5G6, A0A0D2RWS7, A0A0D2S4J7, A0A0D2SPZ6, A0A0D2SYY3, A0A0D2TBJ8, A0A0D2THM5, 14-3-3L, A0A0D2TR51, A0A0D2U5V1, A0A0D2U610, A0A0D2UW61, A0A0D2VCT5, A0A0D2VLS5, A0A0D2VUS8
Mixed, incl. 14-3-3 homologues, and Polyketide cyclase / dehydrase and lipid transport: A0A0D2NAH2, A0A0D2NTB1, A0A0D2R5G6, A0A0D2RWS7, A0A0D2SYY3, A0A0D2TBJ8, A0A0D2THM5, 14-3-3L, A0A0D2U5V1, A0A0D2UW61, A0A0D2VUS8
14-3-3 homologues, and Polyketide cyclase / dehydrase and lipid transport: A0A0D2NAH2, A0A0D2NTB1, A0A0D2THM5, 14-3-3L, A0A0D2U5V1
Mixed, incl. 14-3-3 homologues, and Xyloglucan:xyloglucosyl transferase activity: A0A0D2PH22, A0A0D2QKT2, A0A0D2QWK5, A0A0D2SPZ6, A0A0D2TR51, A0A0D2U610, A0A0D2VCT5, A0A0D2VLS5
Telomere Extension By Telomerase: A0A0D2LS28, A0A0D2NER0, A0A0D2PYF2, A0A0D2Q9E7, A0A0D2QR97, A0A0D2R930, A0A0D2R9K7, A0A0D2RA46, A0A0D2RGY4, A0A0D2SP68, A0A0D2T9P8, A0A0D2ULR9, A0A0D2V0S7, A0A0D2V2K2, A0A0D2V2T7, A0A0D2VES6, A0A0D2VKM5, A0A0D2VU01, A0A0D2W1D5
Mixed, incl. Lysin motif, and Epidermal growth factor-like domain.: A0A0D2LR61, A0A0D2QB46, A0A0D2RNE7, A0A0D2UEN7, A0A0D2V121
B-box-type zinc finger, and PAN-like domain: A0A0D2QUJ3, A0A0D2R0Q7, A0A0D2R3E0, A0A0D2R519, A0A0D2R616, A0A0D2TF92, A0A0D2V8M9
Box H/ACA RNP complex, and Reverse transcriptase domain: A0A0D2LS28, A0A0D2PYF2, A0A0D2Q9E7, A0A0D2QR97, A0A0D2R930, A0A0D2RA46, A0A0D2RGY4, A0A0D2SP68, A0A0D2T9P8, A0A0D2ULR9, A0A0D2V0S7, A0A0D2VES6, A0A0D2W1D5
Mixed, incl. Regulation of PTEN gene transcription, and Extension to Ser/Thr-type protein kinases: A0A0D2LQU1, A0A0D2LSJ3, A0A0D2M0L9, A0A0D2M105, A0A0D2MAX9, A0A0D2MZ84, A0A0D2N688, A0A0D2NC86, A0A0D2NJP0, A0A0D2PB48, A0A0D2PD45, A0A0D2PJE1, A0A0D2PKM9, A0A0D2PQP2, A0A0D2PVC4, A0A0D2PY03, A0A0D2Q2M8, A0A0D2Q675, A0A0D2QGP2, A0A0D2QHK4, A0A0D2QQ70, A0A0D2QQW7, A0A0D2R355, A0A0D2R619, A0A0D2RBE9, A0A0D2RLN9, A0A0D2RWL0, A0A0D2SBA6, A0A0D2SGQ3, A0A0D2SVQ8, A0A0D2T2C9, A0A0D2TJ22, A0A0D2TXX0, A0A0D2U1I1, A0A0D2U316, A0A0D2U813, A0A0D2USB0, A0A0D2V3K3, A0A0D2VAS6, A0A0D2VDF4, A0A0D2VKE0
Mixed, incl. TOR complex, and Extension to Ser/Thr-type protein kinases: A0A0D2LQU1, A0A0D2LSJ3, A0A0D2M0L9, A0A0D2M105, A0A0D2MAX9, A0A0D2N688, A0A0D2NC86, A0A0D2NJP0, A0A0D2PB48, A0A0D2PD45, A0A0D2PJE1, A0A0D2PKM9, A0A0D2PQP2, A0A0D2PVC4, A0A0D2PY03, A0A0D2Q2M8, A0A0D2Q675, A0A0D2QGP2, A0A0D2QHK4, A0A0D2QQ70, A0A0D2QQW7, A0A0D2R355, A0A0D2R619, A0A0D2RBE9, A0A0D2RLN9, A0A0D2SBA6, A0A0D2T2C9, A0A0D2TJ22, A0A0D2TXX0, A0A0D2U1I1, A0A0D2U813, A0A0D2USB0, A0A0D2V3K3, A0A0D2VAS6, A0A0D2VDF4, A0A0D2VKE0
Mixed, incl. TOR complex, and Extension to Ser/Thr-type protein kinases: A0A0D2LQU1, A0A0D2LSJ3, A0A0D2M0L9, A0A0D2MAX9, A0A0D2N688, A0A0D2NC86, A0A0D2NJP0, A0A0D2PB48, A0A0D2PJE1, A0A0D2PKM9, A0A0D2PY03, A0A0D2Q2M8, A0A0D2Q675, A0A0D2QGP2, A0A0D2QHK4, A0A0D2QQ70, A0A0D2QQW7, A0A0D2R355, A0A0D2R619, A0A0D2RBE9, A0A0D2RLN9, A0A0D2T2C9, A0A0D2TJ22, A0A0D2TXX0, A0A0D2U1I1, A0A0D2USB0, A0A0D2V3K3, A0A0D2VAS6, A0A0D2VDF4, A0A0D2VKE0
